Organism: Thiopseudomonas alkaliphila. Proteins placed by automatic annotation (unreviewed entries).

Sub-pathway: L-methionine from S-methyl-5-thio-alpha-D-ribose 1-phosphate
Step 1 of 6: S-methyl-5-thioribose-1-phosphate isomerase (EC 5.3.1.23). Genes: mtnA (AKN88_01570, A0A0K1XC65)
  5-(methylsulfanyl)-alpha-D-ribose 1-phosphate = 5-(methylsulfanyl)-D-ribulose 1-phosphate [RHEA:19989]
  5-deoxy-alpha-D-ribose 1-phosphate = 5-deoxy-D-ribulose 1-phosphate [RHEA:61296]
Step 2 of 6: methylthioribulose 1-phosphate dehydratase (EC 4.2.1.109). Genes: mtnB (AKN88_02915, A0A0K1XC92)
  5-(methylsulfanyl)-D-ribulose 1-phosphate = 5-methylsulfanyl-2,3-dioxopentyl phosphate + H2O [RHEA:15549]
Step 3 of 6: acireductone synthase (EC 3.1.3.77). Genes: mtnC (AKN88_02905, A0A0K1XCT2)
  5-methylsulfanyl-2,3-dioxopentyl phosphate + H2O = 1,2-dihydroxy-5-(methylsulfanyl)pent-1-en-3-one + phosphate [RHEA:21700]
Step 5 of 6: acireductone dioxygenase (Ni(2+)-requiring) (EC 1.13.11.53); acireductone dioxygenase (Fe(2+)-requiring) (EC 1.13.11.54). Genes: mtnD (AKN88_02910, A0A0K1XCL5)
  1,2-dihydroxy-5-(methylsulfanyl)pent-1-en-3-one + O2 = 3-(methylsulfanyl)propanoate + CO + formate + 2 H(+) [RHEA:14161]
  1,2-dihydroxy-5-(methylsulfanyl)pent-1-en-3-one + O2 = 4-methylsulfanyl-2-oxobutanoate + formate + 2 H(+) [RHEA:24504]

Pathway: L-methionine biosynthesis via salvage pathway (amino-acid biosynthesis) in Thiopseudomonas alkaliphila.
